Organism: Sphingobacterium cellulitidis. Proteins placed by automatic annotation (unreviewed entries).

Sub-pathway: GDP-L-fucose from GDP-alpha-D-mannose
Step 2 of 2: GDP-L-fucose synthase (EC 1.1.1.271). Genes: wcaG (GCM10011516_04830, A0A8H9KUB3)
  GDP-beta-L-fucose + NADP(+) = GDP-4-dehydro-alpha-D-rhamnose + NADPH + H(+) [RHEA:18885]

Pathway: GDP-L-fucose biosynthesis via de novo pathway (nucleotide-sugar biosynthesis) in Sphingobacterium cellulitidis.
